One subsystem of 2259134.3 (emmamglass/PATHGENN), a genome-scale metabolic model of Sutterella megalosphaeroides: 12 reactions and 11 genes.
The model file names no subsystems; reactions are grouped by the subsystem or pathway that their identifiers have in BiGG, VMH, KEGG or MetaCyc, so a group may be only a fragment of its pathway.
Identifiers like sutt:SUTMEG_20070 are KEGG genes, often of other species, which seem to stand in for this genome's matching genes.

1. 2-amino-2-deoxy-D-gluconate ammonia-lyase, EC 4.3.1.9
   Glucosaminate => 2-keto-3-deoxygluconate + NH3  (cytosol)
   Genes: sutt:SUTMEG_20070

2. ATP:2-dehydro-3-deoxy-D-gluconate 6-phosphotransferase, EC 2.7.1.45
   ATP + 2-keto-3-deoxygluconate <=> 2-Dehydro-3-deoxy-D-galactonate 6-phosphate + ADP + H+  (cytosol)
   Genes: llp:GH975_03455

3. Phosphoglucomutase, EC 5.4.2.2, 5.4.2.7
   Ribose 1-phosphate <=> alpha-D-Ribose 5-phosphate  (cytosol)
   Genes: salx:SALLE_v1c03860 or sutt:SUTMEG_00480

4. Transketolase, EC 2.2.1.1
   alpha-D-Ribose 5-phosphate + D-Xylulose5-phosphate <=> Glyceraldehyde3-phosphate + Sedoheptulose7-phosphate  (cytosol)
   Genes: sutt:SUTMEG_04420

5. D-Fructose 6-phosphate:D-glyceraldehyde-3-phosphate glycolaldehyde transferase, EC 2.2.1.1
   D-Xylulose5-phosphate + D-Erythrose4-phosphate <=> Glyceraldehyde3-phosphate + 6-O-phosphonato-beta-D-fructofuranose  (cytosol)
   Genes: sutt:SUTMEG_04420

6. Sedoheptulose-7-Phosphate:D-Glyceraldehyde-3-Phosphate Glyceronetransferase, EC 2.2.1.2
   Glyceraldehyde3-phosphate + Sedoheptulose7-phosphate => D-fructose-6-phosphate + D-Erythrose4-phosphate  (cytosol)

7. Ribokinase, EC 2.7.1.15
   ATP + D-Ribose <=> ADP + H+ + ribose-5-phosphate  (cytosol)
   Genes: sutt:SUTMEG_09420 or amq:AMETH_1761

8. 5-phosphoribose isomerase, EC 5.3.1.6
   ribose-5-phosphate <=> D-Ribulose5-phosphate  (cytosol)
   Genes: pcay:FRD00_24375 or sutt:SUTMEG_05400

9. Erythrose-4-Phosphate Epimerase, EC 5.1.3.1
   D-Ribulose5-phosphate <=> D-Xylulose5-phosphate  (cytosol)
   Genes: sutt:SUTMEG_03460

10. 5-phosphoribose pyrophosphorylase, EC 2.7.6.1
   ATP + ribose-5-phosphate <=> AMP + H+ + PRPP  (cytosol)
   Genes: sutt:SUTMEG_00990

11. Deoxyribokinase, EC 2.7.1.15
   deoxyribose-5-phosphate + ADP + H+ <=> Thyminose + ATP  (cytosol)
   Genes: sutt:SUTMEG_09420 or amq:AMETH_1761

12. 2-Deoxy-D-Ribose-5-Phosphate Acetaldehyde-Lyase (D-Glyceraldehyde-3-Phosphate-Forming), EC 4.1.2.4
   deoxyribose-5-phosphate => Acetaldehyde + Glyceraldehyde3-phosphate  (cytosol)

Genes: sutt:SUTMEG_03460, sutt:SUTMEG_20070, llp:GH975_03455, sutt:SUTMEG_04420, pcay:FRD00_24375, sutt:SUTMEG_05400, salx:SALLE_v1c03860, sutt:SUTMEG_00480, sutt:SUTMEG_09420, amq:AMETH_1761, sutt:SUTMEG_00990

Subsystem: Pentose phosphate pathway